A KEGG organism pathway
Organism: Pelodiscus sinensis (Chinese soft-shelled turtle) (Eukaryotes > Animals > Reptiles > Testudines)
Projected from a reference pathway through KEGG orthologs, so not all of it need apply to this organism.

Interactions and regulation (reference wiring, genes placed by orthology)
Key: -> activation, -| inhibition, => induced expression, =| repressed expression, --- binding, -+- dissociation, ..> indirect effect, -/- lost interaction, ... state change.
the complex of EEA1 + RAB5A/RAB5B/RAB5C --- PIK3C3
the complex of DYNC1H1 group (DYNC1H1, DYNC2H1, DYNC1I2, DYNC1I1, DYNC1LI2, DYNC1LI1) + RAB7A/RAB7B + RILP --- the complex of TUBA8 group (TUBA8, TUBA1A, TUBA1B, TUBA1C, 102444792 [TUBA], 102445223 [TUBA], 102446337 [TUBA], 102446572 [TUBA], 102450295 [TUBA], 102457342 [TUBA]) + TUBB1 group (TUBB1, TUBB4A, TUBB6, TUBB4B, TUBB3, 102454956 [TUBB], 102455457 [TUBB])
TUBA8 group --- TUBB1 group

Genes
PIK3C3 (102445385): phosphatidylinositol 3-kinase catalytic subunit type 3 [K00914; EC 2.7.1.137]
PIKFYVE (102459996): 1-phosphatidylinositol 3-phosphate 5-kinase [K00921; EC 2.7.1.150]
PIK3CA (102448624): LOW QUALITY PROTEIN: phosphatidylinositol 4,5-bisphosphate 3-kinase catalytic subunit alpha isoform [K00922; EC 2.7.1.153]
PIK3CD (102459577): phosphatidylinositol 4,5-bisphosphate 3-kinase catalytic subunit delta isoform [K00922; EC 2.7.1.153]
PIK3CB (102461096): phosphatidylinositol 4,5-bisphosphate 3-kinase catalytic subunit beta isoform isoform X1 [K00922; EC 2.7.1.153]
102462482: phosphatidylinositol 4,5-bisphosphate 3-kinase catalytic subunit alpha isoform-like [K00922; EC 2.7.1.153]
ALPI (102450314): intestinal-type alkaline phosphatase [K01077; EC 3.1.3.1]
ALPL (102457585): LOW QUALITY PROTEIN: alkaline phosphatase, tissue-nonspecific isozyme-like [K01077; EC 3.1.3.1]
102450564: duodenase-1-like [K01319; EC 3.4.21.20]
102450790: duodenase-1-like [K01319; EC 3.4.21.20]
102454962: mast cell protease 1A-like [K01319; EC 3.4.21.20]
102455240: duodenase-1-like [K01319; EC 3.4.21.20]
102455738: duodenase-1-like [K01319; EC 3.4.21.20]
102458929: cathepsin G-like [K01319; EC 3.4.21.20]
102460838: granzyme-like protein 2 [K01319; EC 3.4.21.20]
102462227: mast cell protease 1A-like [K01319; EC 3.4.21.20]
102463428: mast cell protease 1A-like [K01319; EC 3.4.21.20]
106732597: cathepsin G-like [K01319; EC 3.4.21.20]
112547215: mast cell protease 3-like [K01319; EC 3.4.21.20]
CTSB (102453723): cathepsin B [K01363; EC 3.4.22.1]
CTSL (102444883): cathepsin L1 [K01365; EC 3.4.22.15]
102463027: cathepsin L1-like [K01365; EC 3.4.22.15]
102458936: cathepsin S [K01368; EC 3.4.22.27]
CTSK (102447447): cathepsin K [K01371; EC 3.4.22.38]
102459334: cathepsin K-like [K01371; EC 3.4.22.38]
CTSD (102448444): cathepsin D [K01379; EC 3.4.23.5]
DNM3 (102460210): LOW QUALITY PROTEIN: dynamin-3 [K01528; EC 3.6.5.5]
DNM1 (102460911): dynamin-1 isoform X1 [K01528; EC 3.6.5.5]
ATP6V1H (102459673): V-type H+-transporting ATPase subunit H [K02144]
102447139: V-type proton ATPase catalytic subunit A-like [K02145; EC 7.1.2.2]
ATP6V1A (102448205): V-type proton ATPase catalytic subunit A isoform X1 [K02145; EC 7.1.2.2]
ATP6V0D2 (102449250): V-type H+-transporting ATPase subunit d [K02146]
ATP6V0D1 (112547595): V-type H+-transporting ATPase subunit d [K02146]
ATP6V1B2 (102443523): V-type proton ATPase subunit B, brain isoform [K02147]
ATP6V1B1 (102448978): V-type proton ATPase subunit B, kidney isoform [K02147]
ATP6V1C2 (102456358): V-type H+-transporting ATPase subunit C [K02148]
ATP6V1C1 (102456715): V-type H+-transporting ATPase subunit C [K02148]
ATP6V1D (102454936): V-type H+-transporting ATPase subunit D [K02149]
ATP6V1E1 (102452276): V-type H+-transporting ATPase subunit E [K02150]
ATP6V1F (142827991): V-type H+-transporting ATPase subunit F [K02151]
ATP6V1G3 (102449493): V-type H+-transporting ATPase subunit G [K02152]
ATP6V1G1 (102454516): V-type H+-transporting ATPase subunit G [K02152]
ATP6V0E1 (102458259): V-type H+-transporting ATPase subunit e [K02153]
ATP6V0E2 (142830333): V-type H+-transporting ATPase subunit e [K02153]
ATP6V0A2 (102449675): V-type proton ATPase 116 kDa subunit a isoform X2 [K02154]
TCIRG1 (102458115): V-type proton ATPase 116 kDa subunit a [K02154]
ATP6V0A1 (102460878): V-type proton ATPase 116 kDa subunit a isoform X4 [K02154]
ATP6V0A4 (102462728): V-type proton ATPase 116 kDa subunit a [K02154]
ATP6V0C (102458524): V-type H+-transporting ATPase 16kDa proteolipid subunit [K02155]
PIK3R1 (102449585): phosphatidylinositol 3-kinase regulatory subunit alpha isoform X1 [K02649]
PIK3R3 (102457516): phosphatidylinositol 3-kinase regulatory subunit gamma [K02649]
PIK3R2 (102462122): phosphoinositide-3-kinase regulatory subunit alpha/beta/delta [K02649]
ATP6V0B (142830519): V-type H+-transporting ATPase 21kDa proteolipid subunit [K03661]
ATP6AP1 (102451069): V-type H+-transporting ATPase S1 subunit [K03662]
102456381: V-type H+-transporting ATPase S1 subunit [K03662]
C3 (102452901): complement C3 [K03990]
102457044: mannose-binding protein-like [K03991]
CR1 (102450308): complement receptor type 1 [K04011]
102451319: membrane cofactor protein-like isoform X1 [K04011]
RAC1 (102455188): ras-related C3 botulinum toxin substrate 1 [K04392]
THBS4 (102447492): thrombospondin-4 [K04659]
THBS3 (102453824): LOW QUALITY PROTEIN: thrombospondin-3-like [K04659]
THBS2 (102459232): thrombospondin-2 isoform X2 [K04659]
COMP (102462619): LOW QUALITY PROTEIN: cartilage oligomeric matrix protein [K04659]
CFTR (102447829): cystic fibrosis transmembrane conductance regulator [K05031; EC 5.6.1.6]
102460455: toll-like receptor 1 [K05398]
ACTB (102451064): actin, cytoplasmic 1 [K05692]
ACTG1 (102453465): actin, cytoplasmic 2 [K05692]
ACTL8 (102457924): LOW QUALITY PROTEIN: actin-like protein 8 [K05692]
102458214: actin, cytoplasmic type 5 isoform X2 [K05692]
102458464: actin, cytoplasmic type 5 [K05692]
ITGB1 (102452555): integrin beta-1 isoform X2 [K05719]
SYK (102447364): LOW QUALITY PROTEIN: tyrosine-protein kinase SYK [K05855; EC 2.7.10.2]
CD36 (102452119): platelet glycoprotein 4 isoform X1 [K06259]
ITGB2 (102455278): integrin beta-2 [K06464]
ITGA2 (102452981): integrin alpha-2 isoform X1 [K06481]
ITGA5 (102445917): integrin alpha-5 [K06484]
ITGAV (102458254): integrin alpha-V [K06487]
ITGB3 (102444998): LOW QUALITY PROTEIN: integrin beta-3 [K06493]
102451867: CD63 antigen-like [K06497]
CD63 (106732566): CD63 antigen-like [K06497]
LAMP2 (102452111): lysosome-associated membrane glycoprotein 2 isoform X1 [K06528]
LAMP1 (102462492): lysosome-associated membrane glycoprotein 1 [K06528]
MRC2 (102444301): C-type mannose receptor 2 [K06560]
102444982: macrophage mannose receptor 1-like isoform X1 [K06560]
102445414: macrophage mannose receptor 1-like isoform X1 [K06560]
102456197: macrophage mannose receptor 1-like [K06560]
102456456: macrophage mannose receptor 1-like [K06560]
102456704: macrophage mannose receptor 1-like [K06560]
102456945: macrophage mannose receptor 1 [K06560]
PLA2R1 (102457062): secretory phospholipase A2 receptor [K06560]
106732388: uncharacterized protein LOC106732388 isoform X1 [K06560]
102445290: hepatic lectin-like isoform X1 [K06563]
ITGB5 (102460733): integrin beta-5 isoform X1 [K06588]
102446295: class I histocompatibility antigen, F10 alpha chain [K06751]
102446305: LOW QUALITY PROTEIN: class I histocompatibility antigen, F10 alpha chain-like [K06751]
102452322: class I histocompatibility antigen, F10 alpha chain-like [K06751]
102453680: HLA class II histocompatibility antigen, DR alpha chain-like [K06752]
102458068: rano class II histocompatibility antigen, A beta chain-like isoform X1 [K06752]
102462069: immunoglobulin heavy variable 1-46 [K06856]
112545842: LOW QUALITY PROTEIN: immunoglobulin delta heavy chain-like [K06856]
112545843: uncharacterized protein LOC112545843 [K06856]
112547828: Ig heavy chain Mem5-like [K06856]
SEC61G (102444061): protein transport protein Sec61 subunit gamma [K07342]
102444792: tubulin alpha-4 chain [K07374]
102445223: tubulin alpha-3 chain-like [K07374]
TUBA8 (102445276): tubulin alpha-8 chain isoform X2 [K07374]
102446337: tubulin alpha-3 chain [K07374]
102446572: tubulin alpha-3 chain-like isoform X3 [K07374]
102450295: tubulin alpha-8 chain [K07374]
TUBA1A (102456974): tubulin alpha-1A chain [K07374]
TUBA1B (102457222): tubulin alpha-1B chain [K07374]
102457342: tubulin alpha-3 chain isoform X1 [K07374]
TUBA1C (102457470): tubulin alpha-1C chain [K07374]
TUBB1 (102447709): tubulin beta-1 chain [K07375]
TUBB4A (102451904): tubulin beta-4A chain [K07375]
102454956: tubulin beta-2 chain [K07375]
TUBB6 (102455221): tubulin beta-6 chain isoform X1 [K07375]
102455457: tubulin beta-1 chain [K07375]
TUBB4B (102456719): tubulin beta chain [K07375]
TUBB3 (102459913): LOW QUALITY PROTEIN: tubulin beta-3 chain [K07375]
RAC2 (102457520): ras-related C3 botulinum toxin substrate 2 [K07860]
RAB27A (102458798): ras-related protein Rab-27A isoform X1 [K07885]
RAB27B (102446743): ras-related protein Rab-27B [K07886]
RAB5A (102447823): ras-related protein Rab-5A [K07887]
RAB5B (102460366): ras-related protein Rab-5B [K07888]
RAB5C (102459749): ras-related protein Rab-5C [K07889]
RAB7A (102450804): ras-related protein Rab-7a [K07897; EC 3.6.5.2]
RAB7B (102463296): ras-related protein Rab-7b [K07898]
CYBA (102449370): cytochrome b-245 light chain [K08009]
NCF2 (102460930): neutrophil cytosol factor 2 [K08010]
NCF1 (102463356): neutrophil cytosol factor 1 [K08011]
NCF4 (102446159): neutrophil cytosol factor 4 [K08012]
CANX (102456016): calnexin [K08054]
CALR3 (102447258): calreticulin [K08057]
CALR (102455911): calreticulin [K08057]
PIK3R4 (102454205): phosphoinositide 3-kinase regulatory subunit 4 [K08333; EC 2.7.11.1]
BECN1 (102460442): beclin-1 [K08334]
ATG12 (102447537): ubiquitin-like protein ATG12 [K08336]
ATG7 (102462167): ubiquitin-like modifier-activating enzyme ATG7 isoform X1 [K08337]
ATG5 (102456776): autophagy protein 5 isoform X1 [K08339]
GABARAP (102444496): gamma-aminobutyric acid receptor-associated protein [K08341]
GABARAPL2 (102449838): gamma-aminobutyric acid receptor-associated protein-like 2 isoform X3 [K08341]
GABARAPL1 (102460066): gamma-aminobutyric acid receptor-associated protein-like 1 [K08341]
ATG4A (102443632): cysteine protease ATG4A [K08342; EC 3.4.22.-]
ATG4C (102445170): cysteine protease ATG4C isoform X1 [K08342; EC 3.4.22.-]
ATG4B (102445356): cysteine protease ATG4B isoform X2 [K08342; EC 3.4.22.-]
ATG4D (102457935): cysteine protease ATG4D-like [K08342; EC 3.4.22.-]
ATG3 (102458795): ubiquitin-like-conjugating enzyme ATG3 [K08343]
STX7 (102446847): syntaxin-7 [K08488]
STX18 (102456401): syntaxin-18 isoform X1 [K08492]
SNAP23 (102450751): synaptosomal-associated protein 23 [K08508]
VAMP7 (102448605): vesicle-associated membrane protein 7 isoform X1 [K08515]
SEC22B (102451979): vesicle-trafficking protein SEC22b [K08517]
SEC61B (102448292): protein transport protein Sec61 subunit beta [K09481]
COLEC12 (102463303): collectin-12 [K10062]
COLEC11 (102450911): collectin-11 isoform X2 [K10066]
102456554: pulmonary surfactant-associated protein A-like [K10067]
102456804: pulmonary surfactant-associated protein A-like [K10067]
SFTPD (102457721): pulmonary surfactant-associated protein D [K10068]
102459730: pulmonary surfactant-associated protein D-like [K10068]
112545267: CD209 antigen-like protein E isoform X1 [K10074]
M6PR (102463717): cation-dependent mannose-6-phosphate receptor [K10089]
102456827: ficolin-2-like [K10104]
102445063: LOW QUALITY PROTEIN: toll-like receptor 2 [K10159]
TLR2 (102457158): toll-like receptor 2 isoform X2 [K10159]
102457570: toll-like receptor 2 type-2 [K10159]
CD14 (102458059): toll-like receptor 2 [K10159]
TLR4 (102448887): toll-like receptor 4 precursor [K10160]
DYNC1H1 (102455866): LOW QUALITY PROTEIN: cytoplasmic dynein 1 heavy chain 1 [K10413]
DYNC2H1 (102446759): LOW QUALITY PROTEIN: cytoplasmic dynein 2 heavy chain 1 [K10414]
DYNC1I2 (102449033): cytoplasmic dynein 1 intermediate chain 2 isoform X1 [K10415]
DYNC1I1 (102458333): cytoplasmic dynein 1 intermediate chain 1 isoform X2 [K10415]
DYNC1LI2 (102459174): cytoplasmic dynein 1 light intermediate chain 2 isoform X1 [K10416]
DYNC1LI1 (102463276): cytoplasmic dynein 1 light intermediate chain 1 isoform X1 [K10416]
DYNC2LI1 (102452537): cytoplasmic dynein 2 light intermediate chain 1 [K10417]
DYNLL2 (102451636): dynein light chain 2, cytoplasmic [K10418]
DYNLL1 (102461373): dynein light chain 1, cytoplasmic [K10418]
DYNLRB1 (102444554): dynein light chain roadblock-type 1 [K10419]
DYNLRB2 (142831055): dynein light chain roadblock-type 2 [K10419]
DYNLT3 (102455266): dynein light chain Tctex-type 3 [K10420]
DYNLT1 (102462401): dynein light chain Tctex-type 1 isoform X2 [K10420]
DCTN3 (102450344): dynactin subunit 3 [K10425]
102455757: dynactin subunit 3-like [K10425]
DCTN4 (102463790): LOW QUALITY PROTEIN: dynactin subunit 4 [K10426]
DCTN5 (102447571): dynactin subunit 5 [K10427]
DCTN6 (102457794): dynactin subunit 6 [K10428]
102445122: microtubule-associated proteins 1A/1B light chain 3C-like [K10435]
MAP1LC3A (102457299): microtubule-associated proteins 1A/1B light chain 3A [K10435]
MAP1LC3B (102460163): microtubule-associated proteins 1A/1B light chain 3B [K10435]
MAP1LC3C (102463228): microtubule-associated proteins 1A/1B light chain 3C [K10435]
102454048: myeloperoxidase-like [K10789; EC 1.11.2.2]
MPO (102463089): LOW QUALITY PROTEIN: myeloperoxidase [K10789; EC 1.11.2.2]
SEC61A1 (102458682): protein transport protein Sec61 subunit alpha [K10956]
SEC61A2 (102460252): protein transport protein Sec61 subunit alpha [K10956]
HGS (102454916): hepatocyte growth factor-regulated tyrosine kinase substrate [K12182]
EEA1 (102454242): early endosome antigen 1 isoform X1 [K12478]
NOS1 (102444149): nitric oxide synthase, brain [K13240; EC 1.14.13.39]
VAMP2 (102448625): vesicle-associated membrane protein 2 isoform X2 [K13504]
112546281: vesicle-associated membrane protein 2-like [K13504]
VAMP3 (102460906): vesicle-associated membrane protein 3 [K13505]
STX12 (102458004): syntaxin-12 [K13813]
RILP (102446369): rab-interacting lysosomal protein [K13883]
SCARB1 (102444644): scavenger receptor class B member 1 isoform X1 [K13885]
102462908: lysozyme C [K13915; EC 3.2.1.17]
102463153: lysozyme C-like [K13915; EC 3.2.1.17]
102455806: serum albumin [K16141]
ACTR1B (102444498): LOW QUALITY PROTEIN: beta-centractin [K16575]
ACTR1A (102456627): alpha-centractin isoform X1 [K16575]
ACTR10 (102459113): actin-related protein 10 [K16576]
THBS1 (102447926): thrombospondin-1 [K16857]
ATG16L1 (102462041): autophagy-related protein 16-1 isoform X2 [K17890]
RUBCN (102446406): run domain Beclin-1-interacting and cysteine-rich domain-containing protein [K19330]
RABGEF1 (102452102): rab5 GDP/GTP exchange factor isoform X1 [K20131]
OSBPL1A (102447841): oxysterol-binding protein-related protein 1 [K20174]
OSBPL2 (102450789): oxysterol-binding protein-related protein 2 isoform X1 [K20174]
102444442: vacuolar protein sorting-associated protein 11 homolog [K20179]
VPS11 (102462599): vacuolar protein sorting-associated protein 11 homolog isoform X1 [K20179]
VPS16 (102447969): LOW QUALITY PROTEIN: vacuolar protein sorting-associated protein 16 homolog [K20180]
VPS18 (102447191): vacuolar protein sorting-associated protein 18 homolog isoform X2 [K20181]
VPS33A (102447085): vacuolar protein sorting-associated protein 33A [K20182]
VPS39 (102453017): vam6/Vps39-like protein [K20183]
VPS41 (102456541): vacuolar protein sorting-associated protein 41 homolog isoform X2 [K20184]
102450412: LOW QUALITY PROTEIN: vacuolar fusion protein MON1 homolog B-like [K20195]
MON1A (112544139): vacuolar fusion protein MON1 [K20195]
ATG16L2 (102462441): autophagy-related protein 16-2 [K20868]
UVRAG (102456501): UV radiation resistance-associated gene protein [K21249]
CYBB (102454753): cytochrome b-245 heavy chain [K21421; EC 1.-.-.-]
HVCN1 (102449392): voltage-gated hydrogen channel 1 [K22644]
DNM2 (102454954): dynamin-2 isoform X1 [K23484; EC 3.6.5.5]
102459969: bactericidal permeability-increasing protein [K25374]
102459053: T-cell immunoglobulin and mucin domain-containing protein 4 [K26936]
CCZ1 (102456428): vacuolar fusion protein CCZ1 homolog [K27045]
GAPVD1 (102457919): GTPase-activating protein and VPS9 domain-containing protein 1 isoform X1 [K27566]

The pathway described above: Phagosome - Pelodiscus sinensis (Chinese soft-shelled turtle)
KEGG pathway pss04145
Class: Cellular Processes > Transport and catabolism
